MapMan bin: Lipid metabolism > glycerolipid metabolism > phosphatidylethanolamine biosynthesis > mitochondrial phosphatidylserine decarboxylation pathway > membrane juxtaposition-dependent route > MICOS complex > component Mic10
Species: Manihot esculenta
Database: MapMan bin assignment (MapMan store resource 540)
Identifier: 5.2.4.3.2.1.2
Parent bin: Lipid metabolism > glycerolipid metabolism > phosphatidylethanolamine biosynthesis > mitochondrial phosphatidylserine decarboxylation pathway > membrane juxtaposition-dependent route > MICOS complex

Genes assigned to this bin (1):
- LOC122722196 (uncharacterized LOC122722196)
